Organism: Melghirimyces profundicolus. Proteins placed by automatic annotation (unreviewed entries).

Sub-pathway: CTP from cytidine
Step 1 of 3: uridine/cytidine kinase (EC 2.7.1.48). Genes: udk (C8P63_1098, A0A2T6BVY3)
  cytidine + ATP = CMP + ADP + H(+) [RHEA:24674]
  uridine + ATP = UMP + ADP + H(+) [RHEA:16825]

Pathway: CTP biosynthesis via salvage pathway (pyrimidine metabolism) in Melghirimyces profundicolus.
